Path2Models BMID000000141409: Retinol metabolism
Organism: Moniliophthora perniciosa (strain FA553 / isolate CP02)
2 reactions and 3 genes.
The model assigns no subsystems; reactions are grouped by the KEGG pathway of their KEGG reaction, so a group may be only a fragment of its pathway. Arrows are two-way because the pipeline did not curate directions.

1. retinol:NAD+ oxidoreductase, EC 1.1.1.1, 1.1.1.105
   H(+) + NADH(2-) + retinal <-> all-trans-retinol + NAD(+)  (intracellular)
   Genes: MPER_03004 or MPER_05513 or MPER_06392

2. retinol: NADP+ oxidoreductase, EC 1.1.1.-, 1.1.1.105, 1.1.1.300
   H(+) + retinal + NADPH <-> all-trans-retinol + NADP(+)  (intracellular)
   Genes: MPER_03004 or MPER_05513 or MPER_06392

Genes: MPER_03004, MPER_05513, MPER_06392